A KEGG organism pathway
Organism: Parasynechococcus marenigrum (Prokaryotes > Bacteria > Cyanobacteriota > Parasynechococcus)
Genes are placed on KEGG's reference pathway by orthology. The organism may not use every step.

Reaction sequence 1
1. 5-Phospho-alpha-D-ribose 1-diphosphate + L-Glutamine => 5-Phosphoribosylamine. 5-Phosphoribosylamine + Diphosphate + L-Glutamate <=> L-Glutamine + 5-Phospho-alpha-D-ribose 1-diphosphate + H2O (R01072, EC 2.4.2.14). Catalysed by amidophosphoribosyltransferase: purF (SYNW0004).
2. 5-Phosphoribosylamine => 5'-Phosphoribosylglycinamide. ATP + 5-Phosphoribosylamine + Glycine <=> ADP + Orthophosphate + 5'-Phosphoribosylglycinamide (R04144, EC 6.3.4.13). Catalysed by phosphoribosylamine---glycine ligase: purD (SYNW0552).
3. 5'-Phosphoribosylglycinamide => 5'-Phosphoribosyl-N-formylglycinamide. 10-Formyltetrahydrofolate + 5'-Phosphoribosylglycinamide <=> Tetrahydrofolate + 5'-Phosphoribosyl-N-formylglycinamide (R04325, EC 2.1.2.2). Catalysed by phosphoribosylglycinamide formyltransferase 1: purN (SYNW1261). Alternatively: Formate + ATP + 5'-Phosphoribosylglycinamide <=> ADP + Orthophosphate + 5'-Phosphoribosyl-N-formylglycinamide (R06974, EC 6.3.1.21). Catalysed by phosphoribosylglycinamide formyltransferase 2: purT (SYNW2519).
4. 5'-Phosphoribosyl-N-formylglycinamide => 2-(Formamido)-N1-(5'-phosphoribosyl)acetamidine. ATP + 5'-Phosphoribosyl-N-formylglycinamide + L-Glutamine + H2O <=> ADP + Orthophosphate + 2-(Formamido)-N1-(5'-phosphoribosyl)acetamidine + L-Glutamate (R04463, EC 6.3.5.3). Catalysed by phosphoribosylformylglycinamidine synthase subunit PurS: SYNW0794; phosphoribosylformylglycinamidine synthase subunit PurQ / glutaminase: purQ (SYNW0793); phosphoribosylformylglycinamidine synthase subunit PurL: purL (SYNW0003).
5. 2-(Formamido)-N1-(5'-phosphoribosyl)acetamidine => Aminoimidazole ribotide. ATP + 2-(Formamido)-N1-(5'-phosphoribosyl)acetamidine <=> ADP + Orthophosphate + Aminoimidazole ribotide (R04208, EC 6.3.3.1). Catalysed by phosphoribosylformylglycinamidine cyclo-ligase: purM (SYNW2029).
6. Aminoimidazole ribotide => 5-Carboxyamino-1-(5-phospho-D-ribosyl)imidazole. ATP + Aminoimidazole ribotide + HCO3- <=> ADP + Orthophosphate + 5-Carboxyamino-1-(5-phospho-D-ribosyl)imidazole (R07404, EC 6.3.4.18). Catalysed by 5-(carboxyamino)imidazole ribonucleotide synthase: purK (SYNW1308).
7. 5-Carboxyamino-1-(5-phospho-D-ribosyl)imidazole <=> 1-(5-Phospho-D-ribosyl)-5-amino-4-imidazolecarboxylate (R07405, EC 5.4.99.18). Catalysed by 5-(carboxyamino)imidazole ribonucleotide mutase: purE (SYNW2285).
8. 1-(5-Phospho-D-ribosyl)-5-amino-4-imidazolecarboxylate <=> 1-(5'-Phosphoribosyl)-5-amino-4-(N-succinocarboxamide)-imidazole. ATP + 1-(5-Phospho-D-ribosyl)-5-amino-4-imidazolecarboxylate + L-Aspartate <=> ADP + Orthophosphate + 1-(5'-Phosphoribosyl)-5-amino-4-(N-succinocarboxamide)-imidazole (R04591, EC 6.3.2.6). Catalysed by phosphoribosylaminoimidazole-succinocarboxamide synthase: purC (SYNW0554).
9. 1-(5'-Phosphoribosyl)-5-amino-4-(N-succinocarboxamide)-imidazole <=> 1-(5'-Phosphoribosyl)-5-amino-4-imidazolecarboxamide. 1-(5'-Phosphoribosyl)-5-amino-4-(N-succinocarboxamide)-imidazole <=> Fumarate + 1-(5'-Phosphoribosyl)-5-amino-4-imidazolecarboxamide (R04559, EC 4.3.2.2). Catalysed by adenylosuccinate lyase: purB (SYNW0405).
10. 1-(5'-Phosphoribosyl)-5-amino-4-imidazolecarboxamide => 1-(5'-Phosphoribosyl)-5-formamido-4-imidazolecarboxamide. 10-Formyltetrahydrofolate + 1-(5'-Phosphoribosyl)-5-amino-4-imidazolecarboxamide <=> Tetrahydrofolate + 1-(5'-Phosphoribosyl)-5-formamido-4-imidazolecarboxamide (R04560, EC 2.1.2.3). Catalysed by phosphoribosylaminoimidazolecarboxamide formyltransferase / IMP cyclohydrolase: purH (SYNW0249).
11. 1-(5'-Phosphoribosyl)-5-formamido-4-imidazolecarboxamide <=> IMP. IMP + H2O <=> 1-(5'-Phosphoribosyl)-5-formamido-4-imidazolecarboxamide (R01127, EC 3.5.4.10). Catalysed by phosphoribosylaminoimidazolecarboxamide formyltransferase / IMP cyclohydrolase: purH.

Reaction sequence 2
1. IMP => Xanthosine 5'-phosphate. IMP + NAD+ + H2O <=> Xanthosine 5'-phosphate + NADH + H+ (R01130, EC 1.1.1.205). Catalysed by IMP dehydrogenase: guaB (SYNW0725).
2. Xanthosine 5'-phosphate => GMP. ATP + Xanthosine 5'-phosphate + Ammonia <=> AMP + Diphosphate + GMP (R01230, EC 6.3.5.2). Catalysed by GMP synthase (glutamine-hydrolysing): guaA (SYNW0047). Alternatively: ATP + Xanthosine 5'-phosphate + L-Glutamine + H2O <=> AMP + Diphosphate + GMP + L-Glutamate (R01231, EC 6.3.5.2). Catalysed by GMP synthase (glutamine-hydrolysing): guaA.
3. GMP <=> GDP. ATP + GMP <=> ADP + GDP (R00332, EC 2.7.4.8). Catalysed by guanylate kinase: gmk (SYNW1837).
4. GDP <=> GTP. ATP + GDP <=> ADP + GTP (R00330, EC 2.7.4.6). Catalysed by nucleoside-diphosphate kinase: SYNW2358.

Reaction sequence 3
1. IMP => N6-(1,2-Dicarboxyethyl)-AMP. GTP + IMP + L-Aspartate <=> GDP + Orthophosphate + N6-(1,2-Dicarboxyethyl)-AMP (R01135, EC 6.3.4.4). Catalysed by adenylosuccinate synthase: purA (SYNW1773).
2. N6-(1,2-Dicarboxyethyl)-AMP => AMP. N6-(1,2-Dicarboxyethyl)-AMP <=> Fumarate + AMP (R01083, EC 4.3.2.2). Catalysed by adenylosuccinate lyase: purB.
3. AMP <=> ADP. ATP + AMP <=> 2 ADP (R00127, EC 2.7.4.3). Catalysed by adenylate kinase: adk (SYNW2086).
4. ADP <=> ATP. ATP + NDP <=> ADP + Nucleoside triphosphate (R00331, EC 2.7.4.6). Catalysed by nucleoside-diphosphate kinase: SYNW2358.

Reaction sequence 4 (genes listed for only part of it)
1. AMP => IMP. Reaction R00181. No gene is listed for this step.
2. IMP => Inosine. IMP + H2O <=> Inosine + Orthophosphate (R01126, EC 3.1.3.5). Catalysed by 5'/3'-nucleotidase: surE (SYNW1601); 5'-nucleotidase / UDP-sugar diphosphatase: SYNW2390.
3. From the substrate of step 1: AMP => Adenosine. AMP + H2O <=> Adenosine + Orthophosphate (R00183, EC 3.1.3.5). Catalysed by 5'/3'-nucleotidase: surE; 5'-nucleotidase / UDP-sugar diphosphatase: SYNW2390.
4. Adenosine => Inosine. Adenosine + H2O <=> Inosine + Ammonia (R01560, EC 3.5.4.4). Catalysed by purine-nucleoside/S-methyl-5'-thioadenosine phosphorylase / adenosine deaminase: SYNW1742.
5. Inosine <=> Hypoxanthine. Inosine + Orthophosphate <=> Hypoxanthine + alpha-D-Ribose 1-phosphate (R01863, EC 2.4.2.1). Catalysed by purine-nucleoside/S-methyl-5'-thioadenosine phosphorylase / adenosine deaminase: SYNW1742.
6. Hypoxanthine => Xanthine. Reaction R01768 or R01769. No gene is listed for this step.
7. Xanthine => Urate. Reaction R02103 or R02107. No gene is listed for this step.

Reaction sequence 5 (genes listed for only part of it)
1. GMP => Guanosine. GMP + H2O <=> Guanosine + Orthophosphate (R01227, EC 3.1.3.5). Catalysed by 5'/3'-nucleotidase: surE; 5'-nucleotidase / UDP-sugar diphosphatase: SYNW2390.
2. Guanosine <=> Guanine. Guanosine + Orthophosphate <=> Guanine + alpha-D-Ribose 1-phosphate (R02147, EC 2.4.2.1). Catalysed by purine-nucleoside/S-methyl-5'-thioadenosine phosphorylase / adenosine deaminase: SYNW1742.
3. Guanine => Xanthine. Reaction R01676. No gene is listed for this step.
4. Xanthine => Urate. Reaction R02103 or R02107. No gene is listed for this step.

Further reactions
D-Ribose 5-phosphate => 5-Phospho-alpha-D-ribose 1-diphosphate. ATP + D-Ribose 5-phosphate <=> AMP + 5-Phospho-alpha-D-ribose 1-diphosphate (R01049, EC 2.7.6.1). Catalysed by ribose-phosphate pyrophosphokinase: kprS (SYNW0966).
1-(5'-Phosphoribosyl)-5-amino-4-imidazolecarboxamide <=> 5-Amino-4-imidazolecarboxyamide. 1-(5'-Phosphoribosyl)-5-amino-4-imidazolecarboxamide + Diphosphate <=> 5-Amino-4-imidazolecarboxyamide + 5-Phospho-alpha-D-ribose 1-diphosphate (R04378, EC 2.4.2.7). Catalysed by adenine phosphoribosyltransferase: SYNW0814.
dAMP <=> dADP. ATP + dAMP <=> ADP + dADP (R01547, EC 2.7.4.3). Catalysed by adenylate kinase: adk.
dADP <=> dATP. ATP + dADP <=> ADP + dATP (R01137, EC 2.7.4.6). Catalysed by nucleoside-diphosphate kinase: SYNW2358.
dAMP <=> Deoxyadenosine. dAMP + H2O <=> Deoxyadenosine + Orthophosphate (R02088, EC 3.1.3.5). Catalysed by 5'/3'-nucleotidase: surE; 5'-nucleotidase / UDP-sugar diphosphatase: SYNW2390.
AMP <=> Adenine. AMP + Diphosphate <=> Adenine + 5-Phospho-alpha-D-ribose 1-diphosphate (R00190, EC 2.4.2.7). Catalysed by adenine phosphoribosyltransferase: SYNW0814.
Adenosine <=> Adenine. Adenosine + Orthophosphate <=> Adenine + alpha-D-Ribose 1-phosphate (R01561, EC 2.4.2.1). Catalysed by purine-nucleoside/S-methyl-5'-thioadenosine phosphorylase / adenosine deaminase: SYNW1742.
Xanthine => Xanthosine 5'-phosphate. Xanthosine 5'-phosphate + Diphosphate <=> Xanthine + 5-Phospho-alpha-D-ribose 1-diphosphate (R02142, EC 2.4.2.22). Catalysed by xanthine phosphoribosyltransferase: SYNW1813.
Xanthosine 5'-phosphate => Xanthosine. Xanthosine 5'-phosphate + H2O <=> Xanthosine + Orthophosphate (R02719, EC 3.1.3.5). Catalysed by 5'/3'-nucleotidase: surE; 5'-nucleotidase / UDP-sugar diphosphatase: SYNW2390.
Urea => HCO3- + Ammonia. Urea + 2 H2O <=> HCO3- + 2 Ammonia (R13420, EC 3.5.1.5). Catalysed by urease subunit alpha: ureC (SYNW2449); urease subunit beta: ureB (SYNW2448); urease subunit gamma: ureA (SYNW2447).
ADP => P1,P4-Bis(5'-adenosyl)tetraphosphate. ADP + ATP <=> Orthophosphate + P1,P4-Bis(5'-adenosyl)tetraphosphate (R00126, EC 2.7.7.53). Catalysed by sulfate adenylyltransferase (ADP) / ATP adenylyltransferase: SYNW1233.
ATP => 3',5'-Cyclic AMP. ATP <=> 3',5'-Cyclic AMP + Diphosphate (R00089, EC 4.6.1.1). Catalysed by adenylate cyclase: SYNW2269.
3',5'-Cyclic AMP => AMP. 3',5'-Cyclic AMP + H2O <=> AMP (R00191, EC 3.1.4.53). Catalysed by 3',5'-cyclic-AMP phosphodiesterase: icc (SYNW0868).
ATP => dATP. dATP + Thioredoxin disulfide + H2O <=> ATP + Thioredoxin (R02014, EC 1.17.4.2). Catalysed by ribonucleotide reductase, class II: nrdJ (SYNW1147).
Guanine => GMP. GMP + Diphosphate <=> Guanine + 5-Phospho-alpha-D-ribose 1-diphosphate (R01229, EC 2.4.2.22). Catalysed by xanthine phosphoribosyltransferase: SYNW1813.
dGDP <=> dGTP. ATP + dGDP <=> ADP + dGTP (R01857, EC 2.7.4.6). Catalysed by nucleoside-diphosphate kinase: SYNW2358.
dGTP => dGMP. dGTP + H2O <=> dGMP + Diphosphate (R01855, EC 3.6.1.-). Catalysed by XTP/dITP diphosphohydrolase: SYNW0234.
dGMP <=> Deoxyguanosine. dGMP + H2O <=> Deoxyguanosine + Orthophosphate (R01968, EC 3.1.3.5). Catalysed by 5'/3'-nucleotidase: surE; 5'-nucleotidase / UDP-sugar diphosphatase: SYNW2390.
dGMP <=> dGDP. ATP + dGMP <=> ADP + dGDP (R02090, EC 2.7.4.8). Catalysed by guanylate kinase: gmk.
N6-Succino-2-amino-2'-deoxyadenylate => dZMP. N6-Succino-2-amino-2'-deoxyadenylate <=> dZMP + Fumarate (R12851, EC 4.3.2.2). Catalysed by adenylosuccinate lyase: purB.
dZMP => dZDP. dZMP + ATP <=> dZDP + ADP (R12852, EC 2.7.4.8). Catalysed by guanylate kinase: gmk.
dZDP => dZTP. dZDP + ATP <=> dZTP + ADP (R12853, EC 2.7.4.6). Catalysed by nucleoside-diphosphate kinase: SYNW2358.
GTP => Guanosine 3'-diphosphate 5'-triphosphate. ATP + GTP <=> AMP + Guanosine 3'-diphosphate 5'-triphosphate (R00429, EC 2.7.6.5). Catalysed by GTP diphosphokinase / guanosine-3',5'-bis(diphosphate) 3'-diphosphatase: spoT (SYNW2324).
Guanosine 3'-diphosphate 5'-triphosphate <=> Guanosine 3',5'-bis(diphosphate). Guanosine 3'-diphosphate 5'-triphosphate + H2O <=> Guanosine 3',5'-bis(diphosphate) + Orthophosphate (R03409, EC 3.6.1.11, 3.6.1.40). Catalysed by exopolyphosphatase / guanosine-5'-triphosphate,3'-diphosphate pyrophosphatase: ppx (SYNW1846).
Guanosine 3',5'-bis(diphosphate) <=> GDP. Guanosine 3',5'-bis(diphosphate) + H2O <=> GDP + Diphosphate (R00336, EC 3.1.7.2). Catalysed by GTP diphosphokinase / guanosine-3',5'-bis(diphosphate) 3'-diphosphatase: spoT.
GTP => 3',5'-Cyclic GMP. GTP <=> 3',5'-Cyclic GMP + Diphosphate (R00434, EC 4.6.1.1). Catalysed by adenylate cyclase: SYNW2269.
GTP => dGTP. dGTP + Thioredoxin disulfide + H2O <=> GTP + Thioredoxin (R02020, EC 1.17.4.2). Catalysed by ribonucleotide reductase, class II: nrdJ.
IDP <=> ITP. ATP + IDP <=> ADP + ITP (R00722, EC 2.7.4.6). Catalysed by nucleoside-diphosphate kinase: SYNW2358.
ITP => IMP. ITP + H2O <=> IMP + Diphosphate (R00720, EC 3.6.1.66). Catalysed by XTP/dITP diphosphohydrolase: SYNW0234.
ADP-ribose => D-Ribose 5-phosphate. ADP-ribose + H2O <=> AMP + D-Ribose 5-phosphate (R01054, EC 3.6.1.13, 3.6.1.-). Catalysed by ADP-ribose diphosphatase: SYNW0218.
alpha-D-Ribose 1-phosphate <=> D-Ribose 5-phosphate (R01057, EC 5.4.2.2). Catalysed by phosphoglucomutase: pgm (SYNW2154).
XTP => Xanthosine 5'-phosphate. XTP + H2O <=> Xanthosine 5'-phosphate + Diphosphate (R02720, EC 3.6.1.66). Catalysed by XTP/dITP diphosphohydrolase: SYNW0234.
dIDP <=> dITP. ATP + dIDP <=> ADP + dITP (R03530, EC 2.7.4.6). Catalysed by nucleoside-diphosphate kinase: SYNW2358.
dITP => 2'-Deoxyinosine 5'-phosphate. dITP + H2O <=> 2'-Deoxyinosine 5'-phosphate + Diphosphate (R03531, EC 3.6.1.66). Catalysed by XTP/dITP diphosphohydrolase: SYNW0234.
3'-AMP => Adenosine. 3'-AMP + H2O <=> Adenosine + Orthophosphate (R01562, EC 3.1.3.6). Catalysed by 5'/3'-nucleotidase: surE.
Guanosine 3'-phosphate => Guanosine. Guanosine 3'-phosphate + H2O <=> Guanosine + Orthophosphate (R02148, EC 3.1.3.6). Catalysed by 5'/3'-nucleotidase: surE.
Sulfate => Adenylyl sulfate. ATP + Sulfate <=> Diphosphate + Adenylyl sulfate (R00529, EC 2.7.7.4). Catalysed by sulfate adenylyltransferase: cysD (SYNW0304).
Adenylyl sulfate => 3'-Phosphoadenylyl sulfate. ATP + Adenylyl sulfate <=> ADP + 3'-Phosphoadenylyl sulfate (R00509, EC 2.7.1.25). Catalysed by adenylylsulfate kinase: cysC (SYNW2283).
Adenylyl sulfate => P1,P4-Bis(5'-adenosyl)tetraphosphate. Adenylyl sulfate + ATP <=> Sulfate + P1,P4-Bis(5'-adenosyl)tetraphosphate (R01618, EC 2.7.7.53). Catalysed by sulfate adenylyltransferase (ADP) / ATP adenylyltransferase: SYNW1233.

Compounds on the reference map, across all species
ATP; ADP; CO2; Ammonia; AMP; GDP; Glycine; DNA; GTP; RNA; Glyoxylate; 3'-Phosphoadenylyl sulfate; Adenosine 3',5'-bisphosphate; Sulfate; L-Glutamine; ITP; Urea; IDP; D-Ribose 5-phosphate; 5-Phospho-alpha-D-ribose 1-diphosphate; IMP; dATP; GMP; Adenine; Carbamoyl phosphate; dADP; Oxalate; Adenosine; Adenylyl sulfate; Guanine; Hypoxanthine; dGTP; HCO3-; Inosine; ADP-ribose; Deoxyguanosine; dAMP; dGDP; dGMP; Urate; Xanthine; Guanosine; Allantoate; Deoxyadenosine; 3',5'-Cyclic AMP; (S)-Ureidoglycolate; alpha-D-Ribose 1-phosphate; Xanthosine 5'-phosphate; XTP; Oxalureate; 3',5'-Cyclic GMP; Guanosine 3',5'-bis(diphosphate); P1,P4-Bis(5'-adenosyl)tetraphosphate; P1,P4-Bis(5'-guanosyl) tetraphosphate; dIDP; dITP; 3'-AMP; Oxamate; Xanthosine; (S)-Ureidoglycine; (R)(-)-Allantoin; (S)-Allantoin; 2',3'-Cyclic AMP; N-Formiminoglycine; 5-Phosphoribosylamine; Aminoimidazole ribotide; Adenosine tetraphosphate; Inosine 5'-tetraphosphate; N6-(1,2-Dicarboxyethyl)-AMP; 5'-Phosphoribosylglycinamide; 5-Amino-4-imidazolecarboxyamide; 5'-Phosphoribosyl-N-formylglycinamide; P1,P4-Bis(5'-xanthosyl) tetraphosphate; Guanosine 3'-diphosphate 5'-triphosphate; 2-(Formamido)-N1-(5'-phosphoribosyl)acetamidine; 1-(5'-Phosphoribosyl)-5-amino-4-imidazolecarboxamide; 1-(5'-Phosphoribosyl)-5-formamido-4-imidazolecarboxamide; 1-(5-Phospho-D-ribosyl)-5-amino-4-imidazolecarboxylate; 1-(5'-Phosphoribosyl)-5-amino-4-(N-succinocarboxamide)-imidazole; 5-Aminoimidazole; Deoxyinosine; Urate-3-ribonucleoside; 5-Ureido-4-imidazole carboxylate; 5-Amino-4-imidazole carboxylate; Acetyl adenylate; Guanosine 3'-phosphate; 2',3'-Cyclic GMP; Imidazolone; 2'-Deoxyinosine 5'-phosphate; P1,P3-Bis(5'-adenosyl) triphosphate; 5'-Benzoylphosphoadenosine; 5'-Butyrylphosphoinosine; 5-Hydroxyisourate; 5-Hydroxy-2-oxo-4-ureido-2,5-dihydro-1H-imidazole-5-carboxylate; 5-Carboxyamino-1-(5-phospho-D-ribosyl)imidazole; N6-Succino-2-amino-2'-deoxyadenylate; dZMP; dZDP; dZTP; 8-Hydroxyadenine; 2,8-Dihydroxyadenine

Name of this pathway: Purine metabolism - Parasynechococcus marenigrum
KEGG pathway syw00230
Class: Metabolism > Nucleotide metabolism

Modules complete in this genome
De novo purine biosynthesis, PRPP + glutamine => IMP (M00048)
Adenine ribonucleotide biosynthesis, IMP => ADP,ATP (M00049)
Guanine ribonucleotide biosynthesis, IMP => GDP,GTP (M00050)
PRPP biosynthesis, ribose-5P => PRPP (M00005)

Related pathways
Pentose phosphate pathway; Arginine biosynthesis; Alanine, aspartate and glutamate metabolism; Glycine, serine and threonine metabolism; Histidine metabolism; Glyoxylate and dicarboxylate metabolism; Thiamine metabolism; Riboflavin metabolism; Folate biosynthesis
